TRNA-queuosine biosynthesis in Grimontia hollisae CIP 101886

Class: tRNA modification. Proteins placed by automatic annotation (unreviewed entries).

Member: preQ1 synthase (EC 1.7.1.13). Genes: queF (VHA_003524, D0ICP5)
  7-aminomethyl-7-carbaguanine + 2 NADP(+) = 7-cyano-7-carbaguanine + 2 NADPH + 3 H(+) [RHEA:13409]
Member: tRNA-guanosine(34) preQ1 transglycosylase (EC 2.4.2.29). Genes: tgt (VHA_001789, D0I7R5)
  7-aminomethyl-7-carbaguanine + guanosine(34) in tRNA = 7-aminomethyl-7-carbaguanosine(34) in tRNA + guanine [RHEA:24104]
Member: S-adenosylmethionine:tRNA ribosyltransferase-isomerase (EC 2.4.99.17). Genes: queA (VHA_001790, D0I7R6)
  7-aminomethyl-7-carbaguanosine(34) in tRNA + S-adenosyl-L-methionine = epoxyqueuosine(34) in tRNA + adenine + L-methionine + 2 H(+) [RHEA:32155]
Member: epoxyqueuosine reductase (EC 1.17.99.6). Genes: queG (VHA_002144, D0I8R9)
  epoxyqueuosine(34) in tRNA + AH2 = queuosine(34) in tRNA + A + H2O [RHEA:32159]
